Organism: Oropetium thomaeum
Source: MapMan bin assignment (PLAZA 5.0)

6-4-type photolyase (1):
Ot_Chr1_g18858

Class II photolyase (1):
Ot_Chr4_g07513

MapMan bin: DNA damage response > photoreactivation
Identifier: 14.9
Parent bin: DNA damage response
Child terms with annotated genes: DNA damage response > photoreactivation > 6-4-type photolyase (UVR3) (1); DNA damage response > photoreactivation > class II photolyase (PHR1) (1)
